Organism: Zostera marina
Source: MapMan bin assignment (PLAZA 5.0)

Genes assigned to this bin (3):
- Zosma06g02080
- Zosma04g17060
- Zosma04g16690

MapMan bin: Lipid metabolism > sphingolipid biosynthesis > ketosphinganine reductase (TSC10)
Identifier: 5.4.3
Parent bin: Lipid metabolism > sphingolipid biosynthesis
